D-ribose degradation in Brucella oryzae

Class: Carbohydrate metabolism. Proteins placed by automatic annotation (unreviewed entries).

Sub-pathway: D-ribose 5-phosphate from beta-D-ribopyranose
Step 2 of 2: ribokinase (EC 2.7.1.15). Genes: rbsK (C3731_09160, A0A2S7J139)
  D-ribose + ATP = D-ribose 5-phosphate + ADP + H(+) [RHEA:13697]
